Polypeptide chain elongation in Sphingobium terrigena

Class: Protein biosynthesis. Proteins placed by automatic annotation (unreviewed entries).

Other members. Genes: efp (D0Z70_02650, A0A418YX07)
